A KEGG organism pathway
Organism: Chryseobacterium suipulveris (Prokaryotes > Bacteria > Bacteroidota > Chryseobacterium)
Genes are placed on KEGG's reference pathway by orthology. The organism may not use every step.
Only part of this genome's gene assignments is listed here.

Reactions:
- Itaconate <=> Itaconyl-CoA. ATP + Itaconate + CoA <=> ADP + Orthophosphate + Itaconyl-CoA (R02404, EC 6.2.1.5). Catalysed by succinyl-CoA synthetase alpha subunit: sucD (MTP09_11005); succinyl-CoA synthetase beta subunit: sucC (MTP09_02190).

This pathway is C5-Branched dibasic acid metabolism - Chryseobacterium suipulveris.
KEGG pathway csup00660
Class: Metabolism > Carbohydrate metabolism
